Ligand: ANGPTL5
Organism: Macaca mulatta

Receptors in cell-cell communication lists:
LILRB1: listed by ConnectomeDB2025; inferred from the human pair; PMID 22660330
LILRB3: listed by ConnectomeDB2025; inferred from the human pair; PMID 22660330
LOC695256: listed by ConnectomeDB2025; inferred from the human pair; PMID 22660330